Methane metabolism - Pseudomonas hormoni
KEGG pathway phom00680
Organism: Pseudomonas hormoni (Prokaryotes > Bacteria > other Gammaproteobacteria > Pseudomonas)
The steps and any description are KEGG's general ones. This genome's genes are matched to them by orthology.
Only part of this genome's gene assignments is listed here.
Class: Metabolism > Energy metabolism

Methane is metabolized principally by methanotrophs and methanogens in the global carbon cycle. Methanotrophs consume methane as the only source of carbon, while methanogens produce methane as a metabolic byproduct. Methylotrophs, which are microorganisms that can obtain energy for growth by oxidizing one-carbon compounds, such as methanol and methane, are situated between methanotrophs and methanogens. Methanogens can obtain energy for growth by converting a limited number of substrates to methane under anaerobic conditions. Three types of methanogenic pathways are known: CO2 to methane, methanol to methane, and acetate to methane. Methanogens use 2-mercaptoethanesulfonate (CoM; coenzyme M) as the terminal methyl carrier in methanogenesis and have four enzymes for CoM biosynthesis. Coenzyme B-Coenzyme M heterodisulfide reductase (Hdr), requiring for the final reaction steps of methanogenic pathway, is divided into two types: cytoplasmic HdrABC in most methanogens and membrane-bound HdrED in Methanosarcina species. In methanotrophs and methyltrophs methane is oxidized to form formaldehyde, which is at the diverging point for further oxidation to CO2 for energy source and assimilation for biosynthesis. There are three pathways that convert formaldehyde to C2 or C3 compounds: serine pathway, ribulose monophosphate pathway, and xylulose monophosphate pathway. The first two pathways are found in prokaryotes and the third is found in yeast. As a special case of methylotrophs, various amines can be used as carbon sources in trimethylamine metabolism.

Serine biosynthesis, glycerate-3P => serine (module M00020, complete in this genome):
1. 3-Phospho-D-glycerate => 3-Phosphonooxypyruvate. 3-Phospho-D-glycerate + NAD+ <=> 3-Phosphonooxypyruvate + NADH + H+ (R01513, EC 1.1.1.95). Catalysed by D-3-phosphoglycerate dehydrogenase / 2-oxoglutarate reductase: serA (KJF94_25040).
2. 3-Phosphonooxypyruvate => O-Phospho-L-serine. O-Phospho-L-serine + 2-Oxoglutarate <=> 3-Phosphonooxypyruvate + L-Glutamate (R04173, EC 2.6.1.52). Catalysed by phosphoserine aminotransferase: serC (KJF94_05350).
3. O-Phospho-L-serine => L-Serine. O-Phospho-L-serine + H2O <=> L-Serine + Orthophosphate (R00582, EC 3.1.3.3). Catalysed by phosphoserine phosphatase: serB (KJF94_29160); phosphoserine / homoserine phosphotransferase: thrH (KJF94_05685).

Formaldehyde assimilation, xylulose monophosphate pathway (module M00344, partly present):
1. Formaldehyde => Glycerone. Reaction R01440.
2. Glycerone => Glycerone phosphate. Reaction R01011.
3. Glycerone phosphate <=> D-Fructose 1,6-bisphosphate. D-Fructose 1,6-bisphosphate <=> Glycerone phosphate + D-Glyceraldehyde 3-phosphate (R01068, EC 4.1.2.13). Catalysed by fructose-bisphosphate aldolase, class II: fba (KJF94_24445).
4. D-Fructose 1,6-bisphosphate => D-Fructose 6-phosphate. D-Fructose 1,6-bisphosphate + H2O <=> D-Fructose 6-phosphate + Orthophosphate (R00762, EC 3.1.3.11). Catalysed by fructose-1,6-bisphosphatase I: KJF94_28295.

Further reactions:
- Hydroxypyruvate => D-Glycerate. D-Glycerate + NAD+ <=> Hydroxypyruvate + NADH + H+ (R01388, EC 1.1.1.29). Catalysed by glycerate dehydrogenase: KJF94_21530.
- 2-Phospho-D-glycerate <=> Phosphoenolpyruvate. 2-Phospho-D-glycerate <=> Phosphoenolpyruvate + H2O (R00658, EC 4.2.1.11). Catalysed by enolase 1/2/3: eno (KJF94_02660).
- Phosphoenolpyruvate => Oxaloacetate. Orthophosphate + Oxaloacetate <=> H2O + Phosphoenolpyruvate + CO2 (R00345, EC 4.1.1.31). Catalysed by phosphoenolpyruvate carboxylase: ppc (KJF94_02395).
- Acetyl phosphate <=> Acetyl-CoA. Acetyl-CoA + Orthophosphate <=> CoA + Acetyl phosphate (R00230, EC 2.3.1.8). Catalysed by phosphate acetyltransferase: pta (KJF94_01210).
- Acetate <=> Acetyl-CoA. ATP + Acetate + CoA <=> AMP + Diphosphate + Acetyl-CoA (R00235, EC 6.2.1.1). Catalysed by acetyl-CoA synthetase: KJF94_11790, acs (KJF94_19540), acs (KJF94_22095).
- 2-Phospho-D-glycerate <=> 3-Phospho-D-glycerate (R01518, EC 5.4.2.12). Catalysed by 2,3-bisphosphoglycerate-independent phosphoglycerate mutase: gpmI (KJF94_28210).
- Formate => CO2. Formate + NAD+ <=> H+ + CO2 + NADH (R00519, EC 1.17.1.9). Catalysed by formate dehydrogenase major subunit: fdhF (KJF94_01780), fdnG (KJF94_10995).
- Pyruvate => Phosphoenolpyruvate. ATP + Pyruvate + H2O <=> AMP + Phosphoenolpyruvate + Orthophosphate (R00199, EC 2.7.9.2). Catalysed by pyruvate, water dikinase: ppsA (KJF94_05745).
- Methylamine => Formaldehyde. Methylamine + H2O + 2 Amicyanin <=> Formaldehyde + Ammonia + 2 Reduced amicyanin + 2 H+ (R00606, EC 1.4.9.1). Catalysed by quinohemoprotein amine dehydrogenase: peaA (KJF94_17245).
- Formaldehyde => Formate. Formaldehyde + NAD+ + H2O <=> Formate + NADH + H+ (R00604, EC 1.2.1.46). Catalysed by glutathione-independent formaldehyde dehydrogenase: fdhA (KJF94_24195).
- Formaldehyde <=> S-(Hydroxymethyl)glutathione. Glutathione + Formaldehyde <=> S-(Hydroxymethyl)glutathione (R06982, EC 4.4.1.22). Catalysed by S-(hydroxymethyl)glutathione synthase: gfa (KJF94_09295).
- S-(Hydroxymethyl)glutathione => S-Formylglutathione. S-(Hydroxymethyl)glutathione + NAD+ <=> S-Formylglutathione + NADH + H+ (R06983, EC 1.1.1.284). Catalysed by S-(hydroxymethyl)glutathione dehydrogenase / alcohol dehydrogenase: KJF94_02680.
- S-Formylglutathione => Formate. S-Formylglutathione + H2O <=> Formate + Glutathione (R00527, EC 3.1.2.12). Catalysed by S-formylglutathione hydrolase: fghA (KJF94_02685).
- 5,6,7,8-Tetrahydromethanopterin + Formaldehyde => 5,10-Methylenetetrahydromethanopterin. 5,6,7,8-Tetrahydromethanopterin + Formaldehyde <=> 5,10-Methylenetetrahydromethanopterin + H2O (R08058, EC 4.2.1.147). Catalysed by 5,6,7,8-tetrahydromethanopterin hydro-lyase: fae (KJF94_14535).

Modules complete in this genome:
- Serine biosynthesis, glycerate-3P => serine (M00020)
